Tetrahydrofolate interconversion in Candidatus Pseudoramibacter fermentans

Class: One-carbon metabolism. Proteins placed by automatic annotation (unreviewed entries).

Member: glycine hydroxymethyltransferase (EC 2.1.2.1). Genes: glyA (FRC53_09230, A0A6L5GTK8)
  (6R)-5,10-methylene-5,6,7,8-tetrahydrofolate + glycine + H2O = (6S)-5,6,7,8-tetrahydrofolate + L-serine [RHEA:15481]
Member: methylenetetrahydrofolate reductase (NADH) (EC 1.5.1.54); methylenetetrahydrofolate reductase [NAD(P)H] (EC 1.5.1.20). Genes: metF (FRC53_09075, A0A6L5GUN3)
  (6S)-5-methyl-5,6,7,8-tetrahydrofolate + NAD(+) = (6R)-5,10-methylene-5,6,7,8-tetrahydrofolate + NADH + H(+) [RHEA:19821]
Member: formate--tetrahydrofolate ligase (EC 6.3.4.3). Genes: fhs (FRC53_04150, A0A6L5GQT2)
  (6S)-5,6,7,8-tetrahydrofolate + formate + ATP = (6R)-10-formyltetrahydrofolate + ADP + phosphate [RHEA:20221]
Member: methenyltetrahydrofolate cyclohydrolase (EC 3.5.4.9); methylenetetrahydrofolate dehydrogenase (NADP(+)) (EC 1.5.1.5). Genes: folD (FRC53_04155, A0A6L5GRB6)
  (6R)-5,10-methenyltetrahydrofolate + H2O = (6R)-10-formyltetrahydrofolate + H(+) [RHEA:23700]
  (6R)-5,10-methylene-5,6,7,8-tetrahydrofolate + NADP(+) = (6R)-5,10-methenyltetrahydrofolate + NADPH [RHEA:22812]
